Pathway: Histidine metabolism - Dickeya dadantii 3937
KEGG pathway ddd00340
Organism: Dickeya dadantii 3937 (Prokaryotes > Bacteria > Enterobacteria > Dickeya)
Projected from a reference pathway through KEGG orthologs, so not all of it need apply to this organism.
Class: Metabolism > Amino acid metabolism

Histidine biosynthesis, PRPP => histidine (module M00026, complete in this genome):
(1) 5-Phospho-alpha-D-ribose 1-diphosphate <=> 1-(5-Phospho-D-ribosyl)-ATP. 1-(5-Phospho-D-ribosyl)-ATP + Diphosphate <=> ATP + 5-Phospho-alpha-D-ribose 1-diphosphate (R01071, EC 2.4.2.17). Catalysed by ATP phosphoribosyltransferase: hisG (Dda3937_02972).
(2) 1-(5-Phospho-D-ribosyl)-ATP => Phosphoribosyl-AMP. 1-(5-Phospho-D-ribosyl)-ATP + H2O <=> Phosphoribosyl-AMP + Diphosphate (R04035, EC 3.6.1.31). Catalysed by phosphoribosyl-AMP cyclohydrolase / phosphoribosyl-ATP pyrophosphohydrolase: hisI (Dda3937_02979).
(3) Phosphoribosyl-AMP => 5-(5-Phospho-D-ribosylaminoformimino)-1-(5-phosphoribosyl)-imidazole-4-carboxamide. Phosphoribosyl-AMP + H2O <=> 5-(5-Phospho-D-ribosylaminoformimino)-1-(5-phosphoribosyl)-imidazole-4-carboxamide (R04037, EC 3.5.4.19). Catalysed by phosphoribosyl-AMP cyclohydrolase / phosphoribosyl-ATP pyrophosphohydrolase: hisI.
(4) 5-(5-Phospho-D-ribosylaminoformimino)-1-(5-phosphoribosyl)-imidazole-4-carboxamide <=> N-(5'-Phospho-D-1'-ribulosylformimino)-5-amino-1-(5''-phospho-D-ribosyl)-4-imidazolecarboxamide (R04640, EC 5.3.1.16). Catalysed by phosphoribosylformimino-5-aminoimidazole carboxamide ribotide isomerase: hisA (Dda3937_02977).
(5) N-(5'-Phospho-D-1'-ribulosylformimino)-5-amino-1-(5''-phospho-D-ribosyl)-4-imidazolecarboxamide => D-erythro-1-(Imidazol-4-yl)glycerol 3-phosphate. N-(5'-Phospho-D-1'-ribulosylformimino)-5-amino-1-(5''-phospho-D-ribosyl)-4-imidazolecarboxamide + L-Glutamine <=> D-erythro-1-(Imidazol-4-yl)glycerol 3-phosphate + 1-(5'-Phosphoribosyl)-5-amino-4-imidazolecarboxamide + L-Glutamate (R04558, EC 4.3.2.10). Catalysed by imidazole glycerol-phosphate synthase subunit HisF: hisF (Dda3937_02978); imidazole glycerol-phosphate synthase subunit HisH: hisH (Dda3937_02976).
(6) D-erythro-1-(Imidazol-4-yl)glycerol 3-phosphate => 3-(Imidazol-4-yl)-2-oxopropyl phosphate. D-erythro-1-(Imidazol-4-yl)glycerol 3-phosphate <=> 3-(Imidazol-4-yl)-2-oxopropyl phosphate + H2O (R03457, EC 4.2.1.19). Catalysed by imidazoleglycerol-phosphate dehydratase / histidinol-phosphatase: hisB (Dda3937_02975).
(7) 3-(Imidazol-4-yl)-2-oxopropyl phosphate <=> L-Histidinol phosphate. L-Histidinol phosphate + 2-Oxoglutarate <=> 3-(Imidazol-4-yl)-2-oxopropyl phosphate + L-Glutamate (R03243, EC 2.6.1.9). Catalysed by histidinol-phosphate aminotransferase: hisC (Dda3937_02974).
(8) L-Histidinol phosphate => L-Histidinol. L-Histidinol phosphate + H2O <=> L-Histidinol + Orthophosphate (R03013, EC 3.1.3.15). Catalysed by imidazoleglycerol-phosphate dehydratase / histidinol-phosphatase: hisB; histidinol-phosphatase: Dda3937_00635.
(9) L-Histidinol => L-Histidinal. L-Histidinol + NAD+ <=> L-Histidinal + NADH + H+ (R03012, EC 1.1.1.23). Catalysed by histidinol dehydrogenase: hisD (Dda3937_02973).
(10) L-Histidinal => L-Histidine. L-Histidinal + H2O + NAD+ <=> L-Histidine + NADH + H+ (R01163, EC 1.1.1.23). Catalysed by histidinol dehydrogenase: hisD.

Histidine degradation, histidine => N-formiminoglutamate => glutamate (module M00045, complete in this genome):
(1) L-Histidine => Urocanate. L-Histidine <=> Urocanate + Ammonia (R01168, EC 4.3.1.3). Catalysed by histidine ammonia-lyase: hutH (Dda3937_01661), Dda3937_01667.
(2) Urocanate => 4-Imidazolone-5-propanoate. 4-Imidazolone-5-propanoate <=> Urocanate + H2O (R02914, EC 4.2.1.49). Catalysed by urocanate hydratase: hutU (Dda3937_01660).
(3) 4-Imidazolone-5-propanoate => N-Formimino-L-glutamate. 4-Imidazolone-5-propanoate + H2O <=> N-Formimino-L-glutamate (R02288, EC 3.5.2.7). Catalysed by imidazolonepropionase: Dda3937_01674.
(4) N-Formimino-L-glutamate => N-Formyl-L-glutamate. N-Formimino-L-glutamate + H2O <=> N-Formyl-L-glutamate + Ammonia (R02286, EC 3.5.3.13). Catalysed by formimidoylglutamate deiminase: Dda3937_01673.
(5) N-Formyl-L-glutamate => L-Glutamate. N-Formyl-L-glutamate + H2O <=> Formate + L-Glutamate (R00525, EC 3.5.1.68). Catalysed by N-formylglutamate deformylase: Dda3937_01675.

Further reactions:
- L-Histidine => Histamine. L-Histidine <=> Histamine + CO2 (R01167, EC 4.1.1.22). Catalysed by histidine decarboxylase: Dda3937_00519.

Modules complete in this genome:
- Histidine biosynthesis, PRPP => histidine (M00026)
- Histidine degradation, histidine => N-formiminoglutamate => glutamate (M00045)
